MapMan bin: RNA processing > RNA modification > tRNA maturation > tRNA pseudouridylation
Species: Zea mays
Database: MapMan bin assignment (MapMan store resource 537)
Identifier: 16.2.4.8
Parent bin: RNA processing > RNA modification > tRNA maturation
Child terms with annotated genes: RNA processing > RNA modification > tRNA maturation > tRNA pseudouridylation > tRNA pseudouridine synthase (TruA) (6); RNA processing > RNA modification > tRNA maturation > tRNA pseudouridylation > tRNA pseudouridine synthase (TruB) (1); RNA processing > RNA modification > tRNA maturation > tRNA pseudouridylation > tRNA pseudouridine synthase (TruD) (4); RNA processing > RNA modification > tRNA maturation > tRNA pseudouridylation > dual-specificity tRNA/rRNA pseudouridine synthase (RluA) (6); RNA processing > RNA modification > tRNA maturation > tRNA pseudouridylation > tRNA pseudouridine synthase (Pus10) (1)

RNA processing > RNA modification > tRNA maturation > tRNA pseudouridylation > tRNA pseudouridine synthase (TruA) (6):
- LOC100279238 (pseudouridylate synthase)
- LOC100193161 (pseudouridylate synthase)
- LOC100193430 (Putative tRNA pseudouridine synthase)
- LOC100283773 (Pseudouridine synthase family protein)
- LOC100217116 (pseudouridylate synthase)
- LOC100280567 (pseudouridylate synthase)

RNA processing > RNA modification > tRNA maturation > tRNA pseudouridylation > tRNA pseudouridine synthase (TruB) (1):
LOC100284263

RNA processing > RNA modification > tRNA maturation > tRNA pseudouridylation > tRNA pseudouridine synthase (TruD) (4):
LOC100191435 Zm00001d033733 LOC100280058 Zm00001d037394

RNA processing > RNA modification > tRNA maturation > tRNA pseudouridylation > dual-specificity tRNA/rRNA pseudouridine synthase (RluA) (6):
- LOC100217137 (RNA pseudouridine synthase 7)
- LOC100272393 (uncharacterized LOC100272393)
- LOC100272459 (RNA binding protein)
- LOC100272613 (uncharacterized LOC100272613)
- LOC100285271 (RNA pseudouridine synthase 4 mitochondrial)
- LOC100381582 (RNA pseudouridine synthase 3 mitochondrial)

RNA processing > RNA modification > tRNA maturation > tRNA pseudouridylation > tRNA pseudouridine synthase (Pus10) (1):
LOC100193157
